Gut microbiome atlas model msp_0560: Nicotinate and nicotinamide metabolism
Organism: unclassified Christensenellaceae-Catabacteriaceae (metagenomic species pangenome msp_0560)
12 reactions.
The model file names no subsystems; reactions are grouped by the subsystem or pathway that their identifiers have in BiGG, VMH, KEGG or MetaCyc, so a group may be only a fragment of its pathway.

reaction | equation | compartment | EC | gene rule | PMID
rxn00077: ATP:NAD+ 2'-phosphotransferase | ATP + NAD -> NADP + ADP | cytosol | 2.7.1.23 | - | -
rxn00105: ATP:nicotinamide-nucleotide adenylyltransferase | ATP + Nicotinamide ribonucleotide <-> NAD + PPi | cytosol | 2.7.7.1, 2.7.7.18 | - | -
rxn00338: L-aspartate oxidase | O2 + L-Aspartate -> H2O2 + H+ + Iminoaspartate | cytosol | 1.4.3.16 | - | -
rxn01669: Nicotinamide-D-ribonucleotide amidohydrolase | H2O + Nicotinamide ribonucleotide -> NH3 + Nicotinate ribonucleotide | cytosol | 3.5.1.42 | - | -
rxn01265: Nicotinate D-ribonucleotide:pyrophosphate phosphoribosyltransferase | PPi + Nicotinate ribonucleotide <-> H+ + PRPP + Niacin | cytosol | 2.4.2.11 | - | -
rxn01647: Nicotinate D-ribonucleoside:orthophosphate ribosyltransferase | Phosphate + Nicotinate D-ribonucleoside <-> Niacin + Ribose 1-phosphate | cytosol | 2.4.2.1 | - | -
rxn01646: N-Ribosylnicotinamide:orthophosphate ribosyltransferase | Phosphate + N-Ribosylnicotinamide <-> Nicotinamide + Ribose 1-phosphate | cytosol | 2.4.2.1 | - | -
rxn02155: ATP:nicotinamide-nucleotide adenylyltransferase | ATP + Nicotinate ribonucleotide <-> PPi + Deamido-NAD | cytosol | 2.7.7.1, 2.7.7.18 | - | -
rxn00138: Deamino-NAD+:ammonia ligase (AMP-forming) | ATP + NH3 + Deamido-NAD -> NAD + PPi + AMP | cytosol | 6.3.1.5 | - | -
rxn00190: Deamido-NAD+:L-glutamine amido-ligase (AMP-forming) | H2O + ATP + L-Glutamine + Deamido-NAD -> NAD + PPi + AMP + L-Glutamate | cytosol | 6.3.5.1 | - | -
rxn02400: Nicotinate D-ribonucleotide phosphohydrolase | H2O + Nicotinate ribonucleotide -> Phosphate + H+ + Nicotinate D-ribonucleoside | cytosol | 3.1.3.5 | - | -
rxn01670: Nicotinamide ribonucleotide phosphohydrolase | H2O + Nicotinamide ribonucleotide -> Phosphate + H+ + N-Ribosylnicotinamide | cytosol | 3.1.3.5 | - | -